Organism: Algibacter pectinivorans. Proteins placed by automatic annotation (unreviewed entries).

Sub-pathway: L-alanine and anthranilate from L-kynurenine
Step 1 of 1: kynureninase (EC 3.7.1.3). Genes: kynU (SAMN04487987_105120, A0A1I1Q265)
  3-hydroxy-L-kynurenine + H2O = 3-hydroxyanthranilate + L-alanine + H(+) [RHEA:25143]
  L-kynurenine + H2O = anthranilate + L-alanine + H(+) [RHEA:16813]

Pathway: L-kynurenine degradation (amino-acid degradation) in Algibacter pectinivorans.
